Pathway: Tryptophan metabolism - Geodermatophilus sp. DSM 44513
KEGG pathway geod00380
Organism: Geodermatophilus sp. DSM 44513
Genes are placed on KEGG's reference pathway by orthology. The organism may not use every step.
Only part of this genome's gene assignments is listed here.
Class: Metabolism > Amino acid metabolism

[Reactions]
* 2-Oxoadipate => Glutaryl-CoA. 2-Oxoadipate + CoA + NAD+ <=> Glutaryl-CoA + CO2 + NADH + H+ (R01933, EC 1.2.1.-). Catalysed by dihydrolipoyl dehydrogenase: lpdA (RTG05_08335).
